MapMan bin: Phytohormone action > jasmonic acid > biosynthesis > OPC-8:CoA synthetase (ACS)
Species: Zea mays
Database: MapMan bin assignment (MapMan store resource 537)
Identifier: 11.7.1.7
Parent bin: Phytohormone action > jasmonic acid > biosynthesis

Genes assigned to this bin (1):
- LOC100274307 (putative AMP-dependent synthetase and ligase superfamily protein)
